UMP biosynthesis via de novo pathway in Salmonirosea aquatica

Class: Pyrimidine metabolism. Proteins placed by automatic annotation (unreviewed entries).

Sub-pathway: (S)-dihydroorotate from bicarbonate
Step 1 of 3: carbamoyl-phosphate synthase (glutamine-hydrolyzing) (EC 6.3.5.5); glutaminase (EC 3.5.1.2). Genes: carA (GBK04_14380, A0A7C9FDC1)
  hydrogencarbonate + L-glutamine + 2 ATP + H2O = carbamoyl phosphate + L-glutamate + 2 ADP + phosphate + 2 H(+) [RHEA:18633]
  L-glutamine + H2O = L-glutamate + NH4(+) [RHEA:15889]
Step 2 of 3: aspartate carbamoyltransferase (EC 2.1.3.2). Genes: pyrB (GBK04_02400, A0A7C9F271)
  carbamoyl phosphate + L-aspartate = N-carbamoyl-L-aspartate + phosphate + H(+) [RHEA:20013]

Sub-pathway: orotate from (S)-dihydroorotate (quinone route)
Step 1 of 1: dihydroorotate dehydrogenase (quinone) (EC 1.3.5.2). Genes: pyrD (GBK04_09320, A0A7C9BEC9)
  (S)-dihydroorotate + a quinone = orotate + a quinol [RHEA:30187]

Sub-pathway: UMP from orotate
Step 1 of 2: orotate phosphoribosyltransferase (EC 2.4.2.10). Genes: pyrE (GBK04_26595, A0A7C9BJM3)
  orotidine 5'-phosphate + diphosphate = orotate + 5-phospho-alpha-D-ribose 1-diphosphate [RHEA:10380]
Step 2 of 2: orotidine-5'-phosphate decarboxylase (EC 4.1.1.23). Genes: pyrF (GBK04_02510, A0A7C9FB63)
  orotidine 5'-phosphate + H(+) = UMP + CO2 [RHEA:11596]
